Glutathione biosynthesis in Lwoffella lincolnii

Class: Sulfur metabolism. Proteins placed by automatic annotation (unreviewed entries).

Sub-pathway: glutathione from L-cysteine and L-glutamate
Step 1 of 2: glutamate--cysteine ligase (EC 6.3.2.2). Genes: gshA (B0682_01755, A0A1T0CJX1)
  L-cysteine + L-glutamate + ATP = gamma-L-glutamyl-L-cysteine + ADP + phosphate + H(+) [RHEA:13285]
Step 2 of 2: glutathione synthase (EC 6.3.2.3). Genes: gshB (B0682_05820, A0A1T0CE82)
  gamma-L-glutamyl-L-cysteine + glycine + ATP = glutathione + ADP + phosphate + H(+) [RHEA:13557]
